Polypeptide chain elongation in Streptomyces tsukubensis NRRL18488

Class: Protein biosynthesis. Proteins placed by automatic annotation (unreviewed entries).

Other members. Genes: efp (STSU_029630, I2MVA9)
